Pathway: Oxidative phosphorylation - Actinomyces urogenitalis
KEGG pathway auo00190
Organism: Actinomyces urogenitalis (Prokaryotes > Bacteria > Actinomycetota > Actinomyces)
Derived from the reference map by orthology, which does not show that the pathway is active here.
Only part of this genome's gene assignments is listed here.
Class: Metabolism > Energy metabolism

[Reactions]
Succinate + Quinone => Fumarate + Hydroquinone. Quinone + Succinate <=> Hydroquinone + Fumarate (R02164, EC 1.3.5.1). Catalysed by succinate dehydrogenase flavoprotein subunit: R3I39_00075; succinate dehydrogenase iron-sulfur subunit: R3I39_00070; succinate dehydrogenase cytochrome b subunit: R3I39_00080.
Ubiquinone + NADH + H+ => Ubiquinol + NAD+. Ubiquinone + NADH + H+ + 4 H+ <=> Ubiquinol + NAD+ + 4 H+ (R11945, EC 7.1.1.2). Catalysed by NADH-quinone oxidoreductase subunit A: ndhC (R3I39_04365); NADH-quinone oxidoreductase subunit B: R3I39_04370; NADH-quinone oxidoreductase subunit C: R3I39_04375; NADH-quinone oxidoreductase subunit D: R3I39_04380; NADH-quinone oxidoreductase subunit E: nuoE (R3I39_04385); NADH-quinone oxidoreductase subunit F: nuoF (R3I39_04390); NADH-quinone oxidoreductase subunit G: R3I39_04395; NADH-quinone oxidoreductase subunit H: nuoH (R3I39_04400); NADH-quinone oxidoreductase subunit I: nuoI (R3I39_04405); NADH-quinone oxidoreductase subunit J: R3I39_04410; NADH-quinone oxidoreductase subunit K: nuoK (R3I39_04415); NADH-quinone oxidoreductase subunit L: nuoL (R3I39_04420); NADH-quinone oxidoreductase subunit M: R3I39_04425; NADH-quinone oxidoreductase subunit N: nuoN (R3I39_04430).

[Other genes on the map]
R3I39_07160: cytochrome ubiquinol oxidase subunit I [K00425; EC 7.1.1.7]
cydB (R3I39_07155): cytochrome d ubiquinol oxidase subunit II [K00426; EC 7.1.1.7]
R3I39_01060: RNA degradosome polyphosphate kinase [K00937; EC 2.7.4.1]
R3I39_00915: inorganic diphosphatase [K01507; EC 3.6.1.1]
atpB (R3I39_10995): F-type H+-transporting ATPase subunit a [K02108]
atpE (R3I39_10990): F-type H+-transporting ATPase subunit c [K02110]
atpA (R3I39_10975): F0F1 ATP synthase subunit alpha [K02111; EC 7.1.2.2, 7.2.2.1]
atpD (R3I39_10965): F0F1 ATP synthase subunit beta [K02112; EC 7.1.2.2, 7.2.2.1]
R3I39_10970: F0F1 ATP synthase subunit gamma [K02115]
R3I39_06875: NAD(P)/FAD-dependent oxidoreductase [K03885; EC 1.6.5.9]

[Modules complete in this genome]
NADH:quinone oxidoreductase, prokaryotes (M00144)
F-type ATPase, prokaryotes and chloroplasts (M00157)
